A KEGG organism pathway
Organism: Dactylosporangium roseum (Prokaryotes > Bacteria > Actinomycetota > Dactylosporangium)
Genes are placed on KEGG's reference pathway by orthology. The organism may not use every step.
Only part of this genome's gene assignments is listed here.

Genes:
  Drose_07775: FAD-dependent oxidoreductase [K00273; EC 1.4.3.3]
  Drose_00155: hydroxymethylglutaryl-CoA lyase [K01640; EC 4.1.3.4]
  Drose_03220: AMP-binding protein [K01897; EC 6.2.1.3]
  Drose_29190: long-chain fatty acid--CoA ligase [K01897; EC 6.2.1.3]
  Drose_29805: long-chain fatty acid--CoA ligase [K01897; EC 6.2.1.3]
  nudC (Drose_05065): NAD+ diphosphatase [K03426; EC 3.6.1.22]
  Drose_09855: catalase [K03781; EC 1.11.1.6]

The pathway described above: Peroxisome - Dactylosporangium roseum
KEGG pathway dros04146
Class: Cellular Processes > Transport and catabolism
